# Butanoate metabolism - Corynebacterium callunae
KEGG pathway ccn00650
Organism: Corynebacterium callunae (Prokaryotes > Bacteria > Actinomycetota > Corynebacterium)
The steps and any description are KEGG's general ones. This genome's genes are matched to them by orthology.
Class: Metabolism > Carbohydrate metabolism

[GABA (gamma-Aminobutyrate) shunt (module M00027, partly present)]
1) L-Glutamate => 4-Aminobutanoate. Reaction R00261. No gene is listed for this step.
2) 4-Aminobutanoate <=> Succinate semialdehyde. 4-Aminobutanoate + 2-Oxoglutarate <=> Succinate semialdehyde + L-Glutamate (R01648, EC 2.6.1.19). Catalysed by 4-aminobutyrate aminotransferase / (S)-3-amino-2-methylpropionate transaminase / 5-aminovalerate transaminase: H924_02330.
3) Succinate semialdehyde => Succinate. Succinate semialdehyde + NAD+ + H2O <=> Succinate + NADH + H+ (R00713, EC 1.2.1.16). Catalysed by succinate-semialdehyde dehydrogenase / glutarate-semialdehyde dehydrogenase: H924_00425, H924_02335, gabD2 (H924_11405), H924_11415. Alternatively: Succinate semialdehyde + NADP+ + H2O <=> Succinate + NADPH + H+ (R00714, EC 1.2.1.16, 1.2.1.79). Catalysed by succinate-semialdehyde dehydrogenase / glutarate-semialdehyde dehydrogenase: H924_00425, H924_02335, gabD2, H924_11415.

[Further reactions]
  Acetyl-CoA <=> Acetoacetyl-CoA. 2 Acetyl-CoA <=> CoA + Acetoacetyl-CoA (R00238, EC 2.3.1.9). Catalysed by acetyl-CoA C-acetyltransferase: H924_10065.
  Acetoacetate <=> Acetoacetyl-CoA. Succinyl-CoA + Acetoacetate <=> Succinate + Acetoacetyl-CoA (R00410, EC 2.8.3.5). Catalysed by 3-oxoacid CoA-transferase subunit A: H924_10055; 3-oxoacid CoA-transferase subunit B: H924_10050.
  Succinate <=> Fumarate. Quinone + Succinate <=> Hydroquinone + Fumarate (R02164, EC 1.3.5.1). Catalysed by succinate dehydrogenase flavoprotein subunit: sdhA (H924_01640); succinate dehydrogenase iron-sulfur subunit: H924_01645; succinate dehydrogenase cytochrome b subunit: H924_01635.
  Pyruvate => (S)-2-Acetolactate. (S)-2-Acetolactate + CO2 <=> 2 Pyruvate (R00226, EC 2.2.1.6). Catalysed by acetolactate synthase I/II/III large subunit: H924_05895; acetolactate synthase I/III small subunit: ilvH (H924_05900).
  Succinyl-CoA <=> Succinate. Succinyl-CoA + Acetate <=> Acetyl-CoA + Succinate (R10343, EC 2.8.3.18). Catalysed by succinyl-CoA:acetate CoA-transferase: H924_10770.
